D-glycero-D-manno-heptose 7-phosphate biosynthesis in Acetatifactor muris

Class: Carbohydrate biosynthesis. Proteins placed by automatic annotation (unreviewed entries).

Sub-pathway: D-glycero-alpha-D-manno-heptose 7-phosphate and D-glycero-beta-D-manno-heptose 7-phosphate from sedoheptulose 7-phosphate
Step 1 of 1: D-sedoheptulose-7-phosphate isomerase (EC 5.3.1.28). Genes: gmhA1 (AMURIS_00859, A0A2K4ZCH9)
  2 D-sedoheptulose 7-phosphate = D-glycero-alpha-D-manno-heptose 7-phosphate + D-glycero-beta-D-manno-heptose 7-phosphate [RHEA:27489]
